One subsystem of EMBL GEMs Jannaschia aquimarina GSW M26, a genome-scale metabolic model of Jannaschia aquimarina GSW M26: 9 reactions and 9 genes.
The model file names no subsystems; reactions are grouped by the subsystem or pathway that their identifiers have in BiGG, VMH, KEGG or MetaCyc, so a group may be only a fragment of its pathway.

reaction | equation | compartment | EC | gene rule | PMID
Oxoglutarate dehydrogenase (dihydrolipoamide S-succinyltransferase) | CoA + S Succinyldihydrolipoamide → Succinyl-CoA + Dihydrolipoamide | cytosol | 2.3.1.61 | WP_043920017.1 | -
Succinyl-CoA synthetase (ADP-forming) | ATP + CoA + Succinate ⇌ ADP + Phosphate + Succinyl-CoA | cytosol | 6.2.1.5 | WP_043917373.1 and WP_043917466.1 | -
Fumarase | Fumarate + H2O ⇌ L-Malate | cytosol | 4.2.1.2 | WP_043919012.1 | -
Malate dehydrogenase | L-Malate + NAD+ ⇌ H+ + NADH + Oxaloacetate | cytosol | 1.1.1.37 | WP_043917378.1 | -
Citrate synthase | Acetyl-CoA + H2O + Oxaloacetate → Citrate + CoA + H+ | cytosol | 2.3.3.3 | WP_043918000.1 or WP_043918115.1 | -
Aconitase | Citrate ⇌ Isocitrate | cytosol | 4.2.1.3 | WP_043919099.1 | -
Aconitase (half-reaction B, Isocitrate hydro-lyase) | Cis-Aconitate + H2O ⇌ Isocitrate | cytosol | 4.2.1.3 | WP_043919099.1 | -
Isocitrate dehydrogenase (NADP) | Isocitrate + NADP+ ⇌ 2-Oxoglutarate + CO2 + NADPH | cytosol | 1.1.1.42 | WP_043918150.1 | -
Aconitase (half-reaction A, Citrate hydro-lyase) | Citrate ⇌ Cis-Aconitate + H2O | cytosol | 4.2.1.3 | WP_043919099.1 | -

Subsystem: Citric Acid Cycle